One subsystem of 698961.3 (emmamglass/bacterialvaginosis_interactions), a genome-scale metabolic model of Gardnerella bretellae: 3 reactions and 3 genes.
The model file names no subsystems; reactions are grouped by the subsystem or pathway that their identifiers have in BiGG, VMH, KEGG or MetaCyc, so a group may be only a fragment of its pathway.
The model names genes by KEGG entries, such as gva:HMPREF0424_1311. These are probably homologs, not this organism's own genes.

- L-Valine + Pyruvate <=> 3-Methyl-2-oxobutanoate + L-Alanine in the cytosol. Valine--Pyruvate Aminotransferase (EC 2.6.1.66), encoded by gva:HMPREF0424_1311 or gva:HMPREF0424_0819.
- Pyruvate + H+ + 2-Oxobutyrate <=> CO2 + 2-Aceto-2-hydroxybutanoate in the cytosol. Acetolactate Synthase (EC 2.2.1.6), encoded by gva:HMPREF0424_1043.
- 2 Pyruvate + H+ => CO2 + (2S)-2-hydroxy-2-methyl-3-oxobutanoate in the cytosol. (S)-2-acetolactate pyruvate-lyase (carboxylating) (EC 2.2.1.6, 4.1.3.18), encoded by gva:HMPREF0424_1043.

Subsystem: Valine, leucine and isoleucine biosynthesis